Isopentenyl diphosphate biosynthesis via DXP pathway in Streptomyces showdoensis

Class: Isoprenoid biosynthesis. Proteins placed by automatic annotation (unreviewed entries).

Sub-pathway: isopentenyl diphosphate from 1-deoxy-D-xylulose 5-phosphate
Step 1 of 6: 1-deoxy-D-xylulose-5-phosphate reductoisomerase (EC 1.1.1.267). Genes: dxr (VO63_01095, A0A2P2GWF3)
  2-C-methyl-D-erythritol 4-phosphate + NADP(+) = 1-deoxy-D-xylulose 5-phosphate + NADPH + H(+) [RHEA:13717]
Step 2 of 6: 2-C-methyl-D-erythritol 4-phosphate cytidylyltransferase (EC 2.7.7.60). Genes: ispD (VO63_16780, A0A2P2GPF0)
  2-C-methyl-D-erythritol 4-phosphate + CTP + H(+) = 4-CDP-2-C-methyl-D-erythritol + diphosphate [RHEA:13429]
Step 3 of 6: 4-(cytidine 5'-diphospho)-2-C-methyl-D-erythritol kinase (EC 2.7.1.148). Genes: ispE (VO63_08225, A0A2P2GSE4)
  4-CDP-2-C-methyl-D-erythritol + ATP = 4-CDP-2-C-methyl-D-erythritol 2-phosphate + ADP + H(+) [RHEA:18437]
Step 4 of 6: 2-C-methyl-D-erythritol 2,4-cyclodiphosphate synthase (EC 4.6.1.12). Genes: ispF (VO63_16785, A0A2P2GMQ2)
  4-CDP-2-C-methyl-D-erythritol 2-phosphate = 2-C-methyl-D-erythritol 2,4-cyclic diphosphate + CMP [RHEA:23864]
Step 5 of 6: (E)-4-hydroxy-3-methylbut-2-enyl-diphosphate synthase (flavodoxin) (EC 1.17.7.3). Genes: ispG (VO63_01105, A0A2P2GWH3)
  (2E)-4-hydroxy-3-methylbut-2-enyl diphosphate + oxidized [flavodoxin] + H2O + 2 H(+) = 2-C-methyl-D-erythritol 2,4-cyclic diphosphate + reduced [flavodoxin] [RHEA:43604]
Step 6 of 6: 4-hydroxy-3-methylbut-2-enyl diphosphate reductase (EC 1.17.7.4). Genes: ispH (VO63_22770, A0A2P2GL43)
  dimethylallyl diphosphate + 2 oxidized [2Fe-2S]-[ferredoxin] + H2O = (2E)-4-hydroxy-3-methylbut-2-enyl diphosphate + 2 reduced [2Fe-2S]-[ferredoxin] + 2 H(+) [RHEA:24825]
  isopentenyl diphosphate + 2 oxidized [2Fe-2S]-[ferredoxin] + H2O = (2E)-4-hydroxy-3-methylbut-2-enyl diphosphate + 2 reduced [2Fe-2S]-[ferredoxin] + 2 H(+) [RHEA:24488]
